Sucrose metabolism in Pseudomonas corrugata

Class: Glycan biosynthesis. Proteins placed by automatic annotation (unreviewed entries).

Other members. Genes: ALQ77_03011 (A0A3M3EMF8)
